One subsystem of KBase model GCF_000262715.1, a genome-scale metabolic model of Blattabacterium sp. (Blaberus giganteus): 18 reactions and 1 gene.
The model file names no subsystems; reactions are grouped by the subsystem or pathway that their identifiers have in BiGG, VMH, KEGG or MetaCyc, so a group may be only a fragment of its pathway.

reaction | equation | compartment | EC | gene rule | PMID
(R)-3-Hydroxytetradecanoly-[acyl-carrier-protein]:UDP-N-acetyl-glucosamine 3-O-(3-hydroxytetradecanoyl)transferase | UDP-N-acetylglucosamine + H+ + HMA -> UDP-3-O-(beta-hydroxymyristoyl)-N-acetylglucosamine + ACP | cytosol | 2.3.1.129 | - | -
UDP-3-O-[(3R)-3-hydroxymyristoyl]-N-acetylglucosamine amidohydrolase | H2O + UDP-3-O-(beta-hydroxymyristoyl)-N-acetylglucosamine -> Acetate + UDP-3-O-(beta-hydroxymyristoyl)-D-glucosamine | cytosol | 3.5.1.108 | - | -
(3R)-3-hydroxymyristoyl-[acyl-carrier protein]:UDP-3-O-[(3R)-3-hydroxymyristoyl]-alpha-D-glucosamine N-acetyltransferase | UDP-3-O-(beta-hydroxymyristoyl)-D-glucosamine + HMA -> UDP-2,3-bis(3-hydroxytetradecanoyl)glucosamine + ACP | cytosol | 2.3.1.191 | - | -
UDP-2,3-bis(3-hydroxytetradecanoyl)glucosamine:2,3-bis-(3-hydroxytetradecanoyl)-alpha-D-glucosaminyl-1-phosphate 2,3-bis(3-hydroxytetradecanoyl)-glucosaminyltransferase | UDP-2,3-bis(3-hydroxytetradecanoyl)glucosamine + Lipid X -> UDP + Lipid A disaccharide | cytosol | 2.4.1.182 | - | -
ATP:2,3,2',3'-tetrakis(3-hydroxytetradecanoyl)-D-glucosaminyl-beta-D-1,6-glucosaminyl-alpha-phosphate 4-O'-phosphotransferase | ATP + Lipid A disaccharide -> ADP + H+ + Lipid IV(A) | cytosol | 2.7.1.130 | - | -
CMP-3-deoxy-D-manno-oct-2-ulosonate:lipid IVA 3-deoxy-D-manno-oct-2-ulosonate transferase | CMP-KDO + Lipid IV(A) -> CMP + H+ + KDO-lipid IV(A) | cytosol | 2.4.99.12 | - | -
CMP-3-deoxy-D-manno-oct-2-ulosonate:(KDO)-lipid IVA 3-deoxy-D-manno-oct-2-ulosonate transferase | CMP-KDO + KDO-lipid IV(A) -> CMP + H+ + kdo2-lipid iva | cytosol | 2.4.99.13 | - | -
Endotoxin Synthesis (lauroyl transferase) | kdo2-lipid iva + Dodecanoyl-ACP -> Lauroyl-KDO2-lipid IV(A) + ACP | cytosol | 2.3.1.-, 2.3.1.241 | - | -
Endotoxin Synthesis (myristoyl transferase) | Lauroyl-KDO2-lipid IV(A) + Myristoyl-ACP -> kdo2-lipid a + ACP | cytosol | 2.3.1.- | - | -
UDP-2,3-bis[(3R)-3-hydroxymyristoyl]-alpha-D-glucosamine 2,3-bis[(3R)-3-hydroxymyristoyl]-beta-D-glucosaminyl 1-phosphate phosphohydrolase | H2O + UDP-2,3-bis(3-hydroxytetradecanoyl)glucosamine -> 2 H+ + UMP + Lipid X | cytosol | 3.6.1.54 | - | -
D-glycero-beta-D-manno-heptose-7-phosphate aldose-ketose-isomerase | Sedoheptulose7-phosphate -> D-Glycero-D-manno-heptose7-phosphate | cytosol | 5.3.1.28 | - | -
ATP:D-glycero-beta-D-manno-heptose 7-phosphate 1-phosphotransferase | ATP + D-Glycero-D-manno-heptose7-phosphate -> ADP + H+ + D-Glycero-D-manno-heptose1-7-bisphosphate | cytosol | 2.7.1.167 | - | -
D-glycero-beta-D-manno-heptose 1,7-bisphosphate 7-phosphohydrolase | H2O + D-Glycero-D-manno-heptose1-7-bisphosphate -> Phosphate + D-Glycero-D-manno-heptose1-phosphate | cytosol | 3.1.3.82 | - | -
ATP:D-glycero-beta-D-manno-heptose 1-phosphate adenylyltransferase | ATP + D-Glycero-D-manno-heptose1-phosphate -> PPi + ADP-D-glycero-D-manno-heptose | cytosol | 2.7.7.70 | - | -
ADP-D-glycero-D-manno-heptose 6-epimerase | ADP-D-glycero-D-manno-heptose -> ADP-L-glycero-D-manno-heptose | cytosol | 5.1.3.20 | - | -
phosphoenolpyruvate:D-arabinose-5-phosphate C-(1-carboxyvinyl)transferase (phosphate-hydrolysing, 2-carboxy-2-oxoethyl-forming) | H2O + Phosphoenolpyruvate + D-Arabinose5-phosphate -> Phosphate + 3-Deoxy-D-manno-octulosonate8-phosphate | cytosol | 2.5.1.55, 4.1.2.16 | - | -
3-Deoxy-D-manno-octulosonate-8-phosphate 8-phosphohydrolase | H2O + 3-Deoxy-D-manno-octulosonate8-phosphate -> Phosphate + KDO | cytosol | 3.1.3.45 | BGIGA_RS02130 | -
CTP:3-deoxy-D-manno-octulosonate cytidylyltransferase | CTP + KDO -> PPi + H+ + CMP-KDO | cytosol | 2.7.7.38 | - | -

Subsystem: Lipopolysaccharide biosynthesis